N(7)-methylguanine-tRNA biosynthesis in Eilatimonas milleporae

Class: tRNA modification. Proteins placed by automatic annotation (unreviewed entries).

Member: tRNA (guanine(46)-N(7))-methyltransferase (EC 2.1.1.33). Genes: trmB (BXY39_3193, A0A3M0BZ36)
  guanosine(46) in tRNA + S-adenosyl-L-methionine = N(7)-methylguanosine(46) in tRNA + S-adenosyl-L-homocysteine [RHEA:42708]
